Solute transport > carrier-mediated transport > CDF superfamily > CDF family > manganese cation transporter (Mn-CDF)
Eucalyptus grandis, MapMan bin assignment (PLAZA 5.0)

Identifier: 24.2.9.2.2
Parent bin: Solute transport > carrier-mediated transport > CDF superfamily > CDF family

Genes assigned to this bin (7):
LOC104421855 LOC104425505 LOC104433799 LOC104451035 LOC104451036 LOC104451038 LOC104454262
